Organism: Hordeum vulgare
Source: MapMan bin assignment (PLAZA 5.0)

Genes assigned to this bin (4):
Horvu_MOREX_5H01G301300, Horvu_MOREX_1H01G594200, Horvu_MOREX_7H01G388600, Horvu_MOREX_5H01G666300

MapMan bin: Carbohydrate metabolism > starch metabolism > biosynthesis > ADP-glucose pyrophosphorylase
Identifier: 3.2.2.3
Parent bin: Carbohydrate metabolism > starch metabolism > biosynthesis
